EMBL GEMs Gimesia maris DSM 8797: Histidine metabolism
Organism: Gimesia maris DSM 8797
11 reactions and 12 genes.
The model file names no subsystems; reactions are grouped by the subsystem or pathway that their identifiers have in BiGG, VMH, KEGG or MetaCyc, so a group may be only a fragment of its pathway.

1. Allantoate amidinohydrolase  reversible (ALLTAHr), EC 3.5.3.4
   Allantoate + H2O <=> (-)-Ureidoglycolate + Urea  (cytosol)

2. Phosphoribosylpyrophosphate synthetase (PRPPS), EC 2.7.6.1
   ATP + Alpha-D-Ribose 5-phosphate <=> AMP + H+ + 5-Phospho-alpha-D-ribose 1-diphosphate  (cytosol)
   Genes: GmarT_RS20925 or GmarT_RS17140

3. ATP phosphoribosyltransferase (ATPPRT), EC 2.4.2.17
   ATP + 5-Phospho-alpha-D-ribose 1-diphosphate => Diphosphate + 1-(5-Phosphoribosyl)-ATP  (cytosol)
   Genes: hisG

4. Phosphoribosyl-ATP pyrophosphatase (PRATPP), EC 3.6.1.31
   H2O + 1-(5-Phosphoribosyl)-ATP => H+ + Diphosphate + 1-(5-Phosphoribosyl)-AMP  (cytosol)

5. Phosphoribosyl-AMP cyclohydrolase (PRAMPC), EC 3.5.4.19
   H2O + 1-(5-Phosphoribosyl)-AMP => 1-(5-Phosphoribosyl)-5-[(5-phosphoribosylamino)methylideneamino]imidazole-4-carboxamide  (cytosol)
   Genes: hisI

6. 1-(5-phosphoribosyl)-5-[(5-phosphoribosylamino)methylideneamino)imidazole-4-carboxamide isomerase (PRMICI), EC 5.3.1.16
   1-(5-Phosphoribosyl)-5-[(5-phosphoribosylamino)methylideneamino]imidazole-4-carboxamide <=> 5-[(5-phospho-1-deoxyribulos-1-ylamino)methylideneamino]-1-(5-phosphoribosyl)imidazole-4-carboxamide  (cytosol)
   Genes: GmarT_RS03660 or hisA

7. Imidazole-glycerol-3-phosphate synthase (IG3PS), EC 4.1.3.-
   L-Glutamine + 5-[(5-phospho-1-deoxyribulos-1-ylamino)methylideneamino]-1-(5-phosphoribosyl)imidazole-4-carboxamide => 5-Amino-1-(5-Phospho-D-ribosyl)imidazole-4-carboxamide + D-erythro-1-(Imidazol-4-yl)glycerol 3-phosphate + L-Glutamate + H+  (cytosol)
   Genes: hisF or (hisH and hisF)

8. Imidazoleglycerol-phosphate dehydratase (IGPDH), EC 4.2.1.19
   D-erythro-1-(Imidazol-4-yl)glycerol 3-phosphate => H2O + 3-(Imidazol-4-yl)-2-oxopropyl phosphate  (cytosol)
   Genes: hisB

9. Histidinol-phosphate transaminase (HSTPT), EC 2.6.1.9
   L-Glutamate + 3-(Imidazol-4-yl)-2-oxopropyl phosphate => 2-Oxoglutarate + L-Histidinol phosphate  (cytosol)
   Genes: hisC

10. Histidinol-phosphatase (HISTP), EC 3.1.3.15
   H2O + L-Histidinol phosphate => L-Histidinol + Phosphate  (cytosol)
   Genes: GmarT_RS05420

11. Histidinol dehydrogenase (HISTD), EC 1.1.1.23
   H2O + L-Histidinol + 2 NAD+ => 3 H+ + L-Histidine + 2 NADH  (cytosol)
   Genes: hisD

Genes: hisG, hisD, GmarT_RS05420, hisC, hisF, hisH, hisB, hisI, GmarT_RS03660, hisA, GmarT_RS20925, GmarT_RS17140